Organism: Chondrus crispus
Source: MapMan bin assignment (Mercator4 X4, Ensembl Plants 39)

Genes assigned to this bin (1):
- CHC_T00008163001 (hypothetical protein)

MapMan bin: RNA biosynthesis > RNA polymerase II-dependent transcription > pre-initiation complex > TFIId basal transcription regulation complex > TATA box-binding protein (TBP) component
Identifier: 15.3.2.3.1
Parent bin: RNA biosynthesis > RNA polymerase II-dependent transcription > pre-initiation complex > TFIId basal transcription regulation complex
